Metabolism of proteins

Organism: Gallus gallus
Source: Reactome R-GGA-392499; GO: protein metabolic process (GO:0019538)

Inferred computationally, by protein orthology, from the curated human pathway; names of forms and residue numbers follow that pathway's proteins.

PMID: 6117463, 23026158, 17998403, 22649613

Contains the pathways:
- Protein repair
- Mitochondrial protein degradation
- Post-translational protein modification
- Translation
- Peptide hormone metabolism
- Protein folding
- Surfactant metabolism
- Regulation of IGF Activity by IGFBP

Genes (sub-pathways included) (1372): 5-MCDG, A0A089FKX6, A0A1L1RT72, A0A8V0WZL7, A0A8V0X4V2, A0A8V0X510, A0A8V0X6G2, A0A8V0XCF9, A0A8V0XLL9, A0A8V0XMD7, A0A8V0YH91, A0A8V0YK80, A0A8V0YLZ9, A0A8V0YYX9, A0A8V0ZRJ7, A0A8V1A049, A0A8V1A3Y0, A4GNT, AAAS, ABCA3, ABCE1, ABRAXAS2, ACAD8, ACADSB, ACAT1, ACE, ACE2, ACOT2, ACTG1L, ACTL6A, ACTR10, ACTR1A, ACTR5, ACTR8, ADAM10, ADAMTS1, ADAMTS10, ADAMTS12, ADAMTS13, ADAMTS14, ADAMTS15, ADAMTS17, ADAMTS18, ADAMTS19, ADAMTS2, ADAMTS20, ADAMTS3, ADAMTS4, ADAMTS5, ADAMTS6, ADAMTS7, ADAMTS8, ADAMTS9, ADAMTSL1, ADAMTSL2, ADAMTSL3, ADAMTSL5, ADORA2A, ADORA2B, ADRB2, ADRM1, AFG3L2, AFP, AGT, AHSG, ALB, ALDH18A1, ALDH2, ALG1, ALG12, ALG14, ALG2, ALG5, ALG6, ALG8, ALG9, ALPI, ALPL, AMDHD2, AMFR, ANKRD28, ANKRD9, ANO8, APC, APEH, APLP2, APOA1, APOA5, APOB, APP, AR, ARCN1, AREG, ARF1, ARF3, ARF4, ARF5, ARFGAP1, ARFGAP2, ARFGAP3, ARG2, ARSA, ARSB, ARSD, ARSG, ARSH, ARSI, ARSJ, ARSK, ART1, ART4, ASB1, ASB10, ASB11, ASB12, ASB5, ASB6, ASB7, ASB8, ASB9, ASCC2, ATP5B, ATP5C1, ATP5F1AZ, ATP5H, ATP5J, ATP5L, ATP5O, ATP6AP2, ATXN3, ATXN7, AXIN1, AXIN2, B3GALNT2, B3GLCT, B3GNT3, B3GNT4, B3GNT5, B3GNT7, B3GNT9, B3GNTL1, B4GALT1, B4GALT2, B4GALT3, B4GALT4, B4GALT5, B4GALT6, BABAM1, BAP1, BARD1, BCHE, BECN1, BET1, BF1, BGLAP, BIRC2, BIRC5, BLM, BMI1, BMP15, BMP4, BPIFB2, BPIFB3, BPIFB3L, BPIFB4, BRCA1, BRCC3, BRE, BST1, BTBD1, BTBD6, BTRC, C1GALT1, C1GALT1C1, C3, C4, C4BPG, CALR, CAND1, CANX, CASP8AP2, CBX2, CBX4, CBX8, CCDC59, CCDC9, CCN1, CCNA1, CCNA2, CCNF, CCP110, CCT2, CCT3, CCT4, CCT7, CCT8, CD109, CD59, CDC25A, CDC34, CDH2, CDK1, CDRT1, CECR1, CES1L1, CETN2, CFTR, CGA, CHCHD1, CHGB, CHRDL1, CHST10, CISH, CKAP4, CLSPN, CMAS, CNIH1, CNIH3, CNTN4, CNTN5, COG1, COG2, COG3, COG4, COG5, COG6, COG7, COMMD1, COMMD10, COMMD2, COMMD3, COMMD4, COMMD6, COMMD7, COMMD8, COMMD9, COPA, COPB1, COPB2, COPE, COPG1, COPG2, COPS2, COPS3, COPS4, COPS5, COPS7B, COPS8, COPZ1, COX1, COX5A, COX5B, CP, CPM, CS, CSF1, CTBP1, CTSC, CTSD, CUL1, CUL2, CUL3, CUL4A, CUL4B, CUL5, CUL9, CYLD, CYTB, ChALK5, DAG1, DAP3, DAXX, DBT, DCAF10, DCAF13, DCAF17, DCAF4L2, DCAF5, DCAF6, DCAF7, DCAF8, DCTN1, DCTN2, DCTN3, DCTN4, DCTN5, DCTN6, DCUN1D1, DCUN1D2, DCUN1D3, DCUN1D4, DCUN1D5, DDA1, DDB1, DDB2, DDX17, DDX5, DHDDS, DHRSX, DLAT, DLST, DNAJC3, DNMT1, DNMT3B, DOHH, DOLK, DPAGT1, DPH5, DPH6, DPP4, DRG1, DRG2, DTL, DYL2, DYNC1H1, DYNC1I1, DYNC1I2, DYNC1LI1, DYNC1LI2, DYNLL2, ECH1, ECI1, EEF1A, EEF1AKMT1, EEF1B2, EEF1D, EEF1G, EEF2, EEF2KMT, EIF1AX, EIF2B, EIF2B1, EIF2B2, EIF2B3, EIF2B4, EIF2B5, EIF2S1, EIF2S3, EIF3A, EIF3B, EIF3D, EIF3E, EIF3F, EIF3G, EIF3H, EIF3I, EIF3J, EIF3K, EIF3L, EIF3M, EIF4A2, EIF4B, EIF4E, EIF4EBP1, EIF4G1, EIF4H, EIF5A2, EIF5B, ELOB, ENGASE, ENPEP, EP300, EPAS1, ERAL1, ERCC8, ERO1B, ESR1, ETF1, EXOC1, EXOC2, EXOC3, EXOC4, EXOC5, EXOC6, EXOC7, EXOC8, F10, F2, F5, F7, F9, FAM105B, FAM175A, FAM20A, FAM20C, FBN1, FBXL21, FBXL3, FBXL4, FBXL7, FBXL8, FBXO11, FBXO15, FBXO2, FBXO21, FBXO22, FBXO30, FBXO31, FBXO40, FBXO41, FBXO44, FBXO7, FBXW11, FBXW2, FBXW5, FCRL4, FDX1, FECH, FEM1A, FEM1B, FEM1C, FFAR4, FGA, FGF23, FGG, FH, FKBP8, FKTN, FN1, FN3K, FN3KRP, FOLR1, FOLR3, FOXL2, FOXO4, FPGT, FSHB, FSTL1, FSTL3, FUCA1, FUCA2, FUK, FURIN, FUT10, FUT11, FUT8, FXR, GADD45GIP1, GALNT10, GALNT11, GALNT12, GALNT13, GALNT14, GALNT15, GALNT16, GALNT18, GALNT2, GALNT3, GALNT6, GALNT7, GALNT9, GALNTL6, GAN, GAS6, GATA6, GBF1, GCG, GCNT1, GCNT3, GCNT4, GCNT7, GCOG8, GCSH, GFM1, GFM2, GFPT1, GFPT2, GH, GHRL, GIP, GLUD2, GMDS, GMPPA, GMPPB, GNA11, GNA14, GNB1, GNB3, GNB4, GNB5, GNE, GNG10, GNG11, GNG12, GNG5, GNG7, GNGT2, GNPNAT1, GOLGA2, GOLGB1, GOLM1, GORASP1, GOSR2, GPC3, GPIHBP1, GPLD1, GPS1, GRIA1, GRP, H2A2BL, H2AC32, H2B-I, H2B-V, H2B-VII, H2B-VIII, H2BK1, H4-I, HADH, HBS1L, HDAC1, HDAC2, HDAC4, HDAC7, HERC2, HGS, HIC1, HIF1A, HIPK2, HIST1H2B5L, HK1, HMGCS2, HNRNPK, HSD17B10, HSP90B1, HSPA8, HSPA9, HSPD1, HTRA2, IARS2, IDE, IFIH1, IGF1, IGF2, IGFBP1, IGFBP2, IGFBP3, IGFBP4, IGFBP5, IGFBP7, IKBKE, IKBKG, IL6, INCENPL, ING2, INHA, INHBA, INHBB, INHBE, INO80, INO80B, INO80C, INO80D, INS, ISPD, ITIH2, JMJD4, JMJD7, JOSD1, KAT2A, KAT2B, KBTBD13, KBTBD8, KCTD6, KCTD7, KDELR2, KDELR3, KDM8, KIN, KLHDC10, KLHL11, KLHL13, KLHL2, KLHL20, KLHL21, KLHL22, KLHL25, KLHL3, KLHL42, KLHL5, KNG1, KTN1, L3MBTL2, LDHD, LGALS1B, LIAS, LIPT1, LIPT2, LMAN2, LMAN2L, LMCD1, LMO7, LOC100857850, LOC100857892, LOC101748032, LOC101750367, LOC107049046, LOC107049250, LOC107050717, LOC107050721, LOC107051359, LOC107051449, LOC107055485, LOC107056139, LOC121106450, LOC121107214, LOC121107538, LOC121108177, LOC121108229, LOC121108244, LOC121108667, LOC419074, LOC421255, LOC424199, LOC769000, LOC776067, LONP1, LRR1, LRRC41, LSAMP, LTBP1, LTN1, LY6CLEL, LY6E, LY6EL, LYPD1, LYPD6B, MALSU1, MAN1A1, MAN1A2, MAN1C1, MAN2A1, MAN2A2, MANEA, MAP3K7, MAT2B, MATN3, MBOAT4, MBTPS1, MCRS1, MDGA2, MDH2, MDM2, MDM4, MELTF, MEPE, METTL10, METTL21A, METTL22, MFGE8, MGAT2, MGAT3, MGAT4A, MGAT4B, MGAT4C, MGAT5, MGAT5B, MHCY11, MHCY15, MHCY4, MHCY46, MHCY48, MHCY55, MHCY57, MHCY58, MHCY59, MHCY60, MHCY63, MHCY64, MHCY65, MIA2, MIA3, MIEF1, MINA, MITF, MKL1, MME, MMRN1, MPI, MRPL1, MRPL10, MRPL12, MRPL13, MRPL14, MRPL15, MRPL16, MRPL17, MRPL19, MRPL2, MRPL20, MRPL21, MRPL22, MRPL23, MRPL24, MRPL27, MRPL28, MRPL3, MRPL30, MRPL32, MRPL35, MRPL37, MRPL38, MRPL39, MRPL40, MRPL41, MRPL42, MRPL43, MRPL44, MRPL45, MRPL46, MRPL47, MRPL48, MRPL49, MRPL50, MRPL51, MRPL53, MRPL54, MRPL55, MRPL57, MRPL58, MRPS10, MRPS11, MRPS12, MRPS14, MRPS15, MRPS16, MRPS17, MRPS18A, MRPS18C, MRPS2, MRPS21, MRPS22, MRPS23, MRPS24, MRPS25, MRPS26, MRPS27, MRPS30, MRPS31, MRPS33, MRPS34, MRPS35, MRPS36, MRPS5, MRPS6, MRPS7, MRPS9, MRRF, MSLN, MSRA, MSRB1, MSRB3, MT-ATP6, MT-CO2, MT-CO3, MT-ND1, MT-ND3, MT-ND4, MT-ND4L, MT-ND6, MTA1, MTRF1, MTRF1L, MUC13, MUL1, MVD, MXRA8, MYC, MYSM1, NADK2, NANP, NAPA, NAPB, NAPG, ND2, ND5, NDC1, NDUFA13, NDUFA2, NDUFAB1, NDUFS1, NDUFV1, NDUFV3, NEDD8, NEMF, NEU2, NEURL2, NFE2L2, NFKB2, NFKBIA, NFRKB, NFU1, NGLY1, NLRP3, NOP58, NOTUM, NPL, NPLOC4, NPM1, NR1H3, NR3C1, NR3C2, NR5A1, NR5A2, NRIP1, NRN1, NRN1L, NSF, NSMCE1, NSMCE2, NSMCE3, NSMCE4A, NTM, NUB1, NUDT14, NUP107, NUP133, NUP153, NUP155, NUP160, NUP188, NUP205, NUP210, NUP214, NUP35, NUP37, NUP42, NUP43, NUP50, NUP54, NUP62CL, NUP85, NUP88, NUP93, NUP98, NUS1, OBSCN, OBSL1, OGDH, OGFOD1, OTOA, OTUB1, OTUD3, OTUD7A, OTUD7B, OXA1L, OXSM, P4HB, PABPC1, PAPPA, PAPPA2, PARK7, PARP1, PCCB, PCGF2, PCMT1, PCNA, PCSK1, PCSK9, PDCL, PDHB, PDIA3, PDIA6, PDK1, PELO, PENK, PEX10, PEX12, PEX13, PEX14, PEX5, PGM3, PGR, PHC1, PHC2, PHC3, PIAS1, PIAS3, PIAS4, PIGA, PIGB, PIGC, PIGF, PIGG, PIGH, PIGL, PIGM, PIGN, PIGP, PIGQ, PIGV, PIGW, PIGX, PIGY, PIGZ, PLA2G7, PML, PMM1, PMM2, PMPCA, PNPLA2, POFUT2, POLB, POLL, POM121C, POMC, POMGNT1, POMGNT2, POMK, POMT1, POMT2, PPA1, PPA2, PPARA, PPP6R3, PREB, PRKDC, PRMT3, PRNP, PROC, PROS1, PROZ, PRSS23, PSMA1, PSMA2, PSMA5, PSMA6, PSMA7, PSMB1, PSMB4, PSMC1, PSMC3, PSMC5, PSMC6, PSMD1, PSMD11, PSMD12, PSMD13, PSMD14, PSMD2, PSMD3, PSMD4, PSMD5, PSMD6, PSMD7, PSMD8, PSMD9, PSME3, PSMG1, PSMG2, PSMG4, PTCD3, PTEN, PTP4A2, PTRH2, QSOX1, R4GLT1, RABGGTB, RAD18, RAD21, RAD23A, RAD23B, RAD52, RAE1, RANGAP1, RARA, RBX1, RCHY1, RCJMB04_10d12, RCJMB04_12o19, RCJMB04_13b11, RCJMB04_15n2, RCJMB04_17f16, RCJMB04_19g16, RCJMB04_19h8, RCJMB04_19l10, RCJMB04_1a14, RCJMB04_1c6, RCJMB04_21b8, RCJMB04_22c19, RCJMB04_23b22, RCJMB04_23h2, RCJMB04_24j22, RCJMB04_24l12, RCJMB04_27h20, RCJMB04_27j21, RCJMB04_28a9, RCJMB04_28m8, RCJMB04_2a5, RCJMB04_2b5, RCJMB04_2c17, RCJMB04_2j13, RCJMB04_2n13, RCJMB04_2p19, RCJMB04_30l16, RCJMB04_32i2, RCJMB04_33f17, RCJMB04_35f9, RCJMB04_3n20, RCJMB04_4i19, RCJMB04_6b22, RCJMB04_7c2, RCN1, RECK, REN, RFWD2, RGS11, RGS6, RGS7, RGS9, RHOA, RHOT1, RIOX1, RNF123, RNF144A, RNF146, RNF152, RNF168, RNF2, RORA, RPA1, RPL10A, RPL11, RPL12, RPL13, RPL14, RPL15, RPL18A, RPL19, RPL21, RPL22, RPL22L1, RPL23, RPL24, RPL26L1, RPL27, RPL27A, RPL29, RPL3, RPL30, RPL31, RPL32, RPL34, RPL35, RPL35A, RPL36, RPL36A, RPL37, RPL38, RPL39, RPL3L, RPL4, RPL5, RPL6, RPL7, RPL7A, RPL8, RPL9, RPLP0, RPLP2, RPS10, RPS12, RPS13, RPS15, RPS15A, RPS16, RPS17, RPS2, RPS20, RPS23, RPS24, RPS26, RPS27, RPS27A, RPS27L, RPS28, RPS29, RPS3, RPS4Y1, RPS6, RPS7, RPS8, RPSA, RRAGA, RTN4RL2, RUVBL1, RWDD1, RWDD2B, RXRA, SAFB2, SAR1B, SATB1, SBSPON, SCG2, SCG3, SCMH1, SDC2, SEC11A, SEC11C, SEC13, SEC16A, SEC16B, SEC22C, SEC23A, SEC23IP, SEC24A, SEC24B, SEC24C, SEC24D, SEC31A, SEC31B, SEH1L, SEMA5A, SEMA5B, SENP1, SENP2, SENP8, SERPINA1, SERPINA10, SERPINC1, SERPIND1, SFTPA1, SFTPA2, SHPRH, SIAH2, SIN3A, SKP2, SLC17A5, SLC25A5, SLC25A6, SLC30A5, SLC30A8, SLC34A1, SLC34A2, SLC35A1, SLC35C1, SMAD1, SMAD2, SMAD3, SMAD4, SMAD7, SMC3, SMC5, SMC6, SMDT1, SMURF2, SOCS2, SOCS3, SOCS5, SOCS6, SP3, SPARCL1, SPCS1, SPCS2, SPCS3, SPG7, SPHK1, SPIA9, SPON1, SPON2, SPP1, SPP2, SPRN, SPSB1, SPSB3, SPSB4, SPTAN1, SPTB, SPTBN1, SPTBN2, SPTBN5, SRD5A3, SRP14, SRP19, SRP54, SRP72, SSBP1, SSPO, ST3GAL1, ST3GAL2, ST3GAL3, ST3GAL4, ST3GAL5, ST3GAL6, ST6GAL1, ST6GAL2, ST6GALNAC1, ST6GALNAC2, ST6GALNAC3, ST6GALNAC4, ST6GALNAC5, ST6GALNAC6, ST8SIA1, ST8SIA2, ST8SIA3, ST8SIA4, ST8SIA5, ST8SIA6, STAG1, STAG2, STAM, STAM2, STAMBP, STAMBPL1, STAR, STC2, STS, SUDS3, SUMF1, SUMF2, SUMO1, SUMO2, SUZ12, SWiP-1, TAB1, TADA2B, TADA3, TAF10, TAF9, TCF25, TECTB, TF, TFAM, TFAP2C, TFG, TGFA, TGOLN2, THBS1, THBS2, THRA, THRB, THSD1, THSD4, THSD7A, THSD7B, THY1, TMED10, TMED2, TMED3, TMED7, TMEM115, TMEM132A, TMEM5, TNC, TNFAIP3, TNIP1, TNIP2, TNIP3, TNKS, TNKS2, TOMM20, TOMM70, TOP1, TOP2A, TOP2B, TOPORS, TP53BP1, TPD52, TPR, TRAF2, TRAF3, TRAF6, TRAPPC10, TRAPPC2, TRAPPC2L, TRAPPC3, TRAPPC4, TRAPPC5, TRAPPC6A, TRAPPC9, TRIM27.2, TRIM28, TRIM39.2, TRIM7.1, TRIM7.2, TRIM78, TRIP4, TRRAP, TSHB, TSTA3, TTF1, TULP4, TWNK, TXN, UAP1, UBA2, UBA52, UBA6, UBA7, UBE2A, UBE2B, UBE2D1, UBE2D2, UBE2D3, UBE2E1, UBE2E3, UBE2F, UBE2G1, UBE2G2, UBE2H, UBE2I, UBE2K, UBE2L3, UBE2N, UBE2R2, UBE2V2, UBE2Z, UBXN7, UCHL1, UCHL3, UCHL5, UFD1, UHRF2, UIMC1, UQCRC2, UQCRQ, USO1, USP10, USP12, USP13, USP14, USP15, USP19, USP2, USP24, USP28, USP3, USP30, USP33, USP34, USP37, USP4, USP41, USP42, USP44, USP47, USP48, USP49, USP5, USP7, USP8, USP9, VCAN, VCP, VCPIP1, VCPKMT, VDAC1, VDAC2, VDAC3, VDR, VNN2, VWA1, WBSCR17, WDR20, WDR48, WDR5B, WDTC1, WFS1, WSB2, XPC, XPNPEP2, XRCC4, YKT6, YOD1, YY2, ZBED1, ZC3H15, ZDHHC2, ZNF131, ZNF598, ZRANB1, ascc3, cpsmb7